DNA replication in Candidatus Enterococcus wittei

Class: Genetic information processing. Proteins placed by automatic annotation (unreviewed entries).

Member: ribonucleoside-diphosphate reductase (EC 1.17.4.1). Genes: A5844_002032 (A0A242JYM6), A5844_002031 (A0A242JZH6)
  a 2'-deoxyribonucleoside 5'-diphosphate + [thioredoxin]-disulfide + H2O = a ribonucleoside 5'-diphosphate + [thioredoxin]-dithiol [RHEA:23252]
